beta-Alanine metabolism in Eikenella longinqua
Subsystem of 1795827.3 (emmamglass/ProbioticsAndWomensHealth), a genome-scale metabolic model of Eikenella longinqua. It holds 7 reactions and 7 genes.
The model file names no subsystems; reactions are grouped by the subsystem or pathway that their identifiers have in BiGG, VMH, KEGG or MetaCyc, so a group may be only a fragment of its pathway.
Identifiers like amq:AMETH_3894 are KEGG genes, often of other species, which seem to stand in for this genome's matching genes.

- NAD + 3-Oxopropanoate + CoA <=> NADH + Acetyl-CoA + CO2 in the cytosol. 3-Oxopropanoate:NAD+ oxidoreductase (decarboxylating, (EC 1.2.1.18, 1.2.1.27), encoded by amq:AMETH_3894.
- NADP + CoA + 3-Oxopropanoate <=> NADPH + CO2 + Acetyl-CoA in the cytosol. 3-Oxopropanoate:NADP+ oxidoreductase (decarboxylating, (EC 1.2.1.18), encoded by amq:AMETH_3894.
- L-Aspartate + H+ => beta-Alanine + CO2 in the cytosol. L-Aspartate 1-Carboxy-Lyase (Beta-Alanine-Forming) (EC 4.1.1.11, 4.1.1.15), encoded by ecor:SAMEA4412678_1027.
- Pantoate + ATP + beta-Alanine => PAN + PPi + AMP + 2 H+ in the cytosol. Pantoate:Beta-Alanine Ligase (Amp-Forming) (EC 6.3.2.1), encoded by ecor:SAMEA4412678_1947.
- 3-Aminopropanal + H2O + NAD <=> NADH + 2 H+ + beta-Alanine in the cytosol. 3-aminopropanal:NAD+ oxidoreductase (EC 1.2.1.-, 1.2.1.19, 1.2.1.3), encoded by ecor:SAMEA4412678_1070.
- 3-Hydroxypropanoyl-CoA <=> H2O + Acrylyl-CoA in the cytosol. 3-Hydroxypropionyl-CoA hydro-lyase (EC 4.2.1.116, 4.2.1.17), encoded by dex:HWD60_13890 or pstg:E8M01_31325.
- FADH2 + Acrylyl-CoA => FAD + Propionyl-CoA in the cytosol. Propanoyl-Coa:(Acceptor) 2,3-Oxidoreductase (EC 1.3.99.3), encoded by bof:FQV39_11685.